Clusters of the STRING functional association network
Organism: Oryza sativa Japonica Group

Recycling of eIF2:GDP: A0A0P0XUJ0, Q0DQ10_ORYSJ, Q10LV9_ORYSJ, Q10MT2_ORYSJ, Q2QM52_ORYSJ, Q2QME5_ORYSJ, Q2QQD9_ORYSJ, Q2QWZ1_ORYSJ, Q2R168_ORYSJ, Q5Z6D2_ORYSJ, Q6K3F7_ORYSJ, Q7XHW8_ORYSJ, Q84NQ3_ORYSJ
Eukaryotic translation initiation factor 2B complex: A0A0P0XUJ0, Q2QM52_ORYSJ, Q2QQD9_ORYSJ, Q5Z6D2_ORYSJ, Q6K3F7_ORYSJ
Eukaryotic translation initiation factor 2 complex, and Initiation factor 2B-like, C-terminal: Q0DQ10_ORYSJ, Q10LV9_ORYSJ, Q2QWZ1_ORYSJ, Q2R168_ORYSJ, Q84NQ3_ORYSJ
Small-subunit processome, and Regulation of transcription by RNA polymerase I: A0A0N7KFC9, A0A0N7KGC5, A0A0P0WG07, A0A0P0WZ76, A0A0P0X3D3, A0A0P0Y7P3, B7F947_ORYSJ, B7FA85_ORYSJ, B9FC62_ORYSJ, B9G9A5_ORYSJ, C7IWK2_ORYSJ, Q0D7X0_ORYSJ, Q0DGP5_ORYSJ, Q0DS53_ORYSJ, Q0DXR7_ORYSJ, Q0IPS3_ORYSJ, Q0JAK5_ORYSJ, Q0JB94_ORYSJ, Q0JC02_ORYSJ, Q10LF8_ORYSJ, Q10LH4_ORYSJ, Q10LH5_ORYSJ, Q10MP8_ORYSJ, Q10PA5_ORYSJ, Q10RP1_ORYSJ, Q2QMC2_ORYSJ, Q2QY33_ORYSJ, Q2R2Y6_ORYSJ, Q53PH9_ORYSJ, Q5N7Y0_ORYSJ, KMK0024M20.35, Q5VQD9_ORYSJ, Q6K882_ORYSJ, OJA1212_C06.1, Q6YWQ2_ORYSJ, Q6YWS5_ORYSJ, Q6Z2B4_ORYSJ, Q6ZJR6_ORYSJ, Q75LH9_ORYSJ, YAO_ORYSJ, Q7G608_ORYSJ, Q7XDT2_ORYSJ, Q8H2U5_ORYSJ, Q8H478_ORYSJ, Sdr4, Q8L4B1_ORYSJ, Q8LH68_ORYSJ, OsJ_03819
Small-subunit processome, and Regulation of transcription by RNA polymerase I: A0A0N7KGC5, A0A0P0WZ76, A0A0P0X3D3, A0A0P0Y7P3, B7F947_ORYSJ, B7FA85_ORYSJ, B9FC62_ORYSJ, B9G9A5_ORYSJ, C7IWK2_ORYSJ, Q0D7X0_ORYSJ, Q0DGP5_ORYSJ, Q0DS53_ORYSJ, Q0DXR7_ORYSJ, Q0IPS3_ORYSJ, Q0JAK5_ORYSJ, Q0JB94_ORYSJ, Q10LF8_ORYSJ, Q10LH4_ORYSJ, Q10LH5_ORYSJ, Q10MP8_ORYSJ, Q10PA5_ORYSJ, Q10RP1_ORYSJ, Q2QMC2_ORYSJ, Q2QY33_ORYSJ, Q53PH9_ORYSJ, Q5N7Y0_ORYSJ, KMK0024M20.35, Q5VQD9_ORYSJ, Q6K882_ORYSJ, OJA1212_C06.1, Q6YWQ2_ORYSJ, Q6YWS5_ORYSJ, Q6Z2B4_ORYSJ, Q6ZJR6_ORYSJ, Q75LH9_ORYSJ, YAO_ORYSJ, Q7G608_ORYSJ, Q7XDT2_ORYSJ, Q8H2U5_ORYSJ, Sdr4, Q8L4B1_ORYSJ, Q8LH68_ORYSJ, OsJ_03819
Small-subunit processome, and Regulation of transcription by RNA polymerase I: A0A0P0WZ76, A0A0P0X3D3, A0A0P0Y7P3, B7F947_ORYSJ, B9FC62_ORYSJ, B9G9A5_ORYSJ, C7IWK2_ORYSJ, Q0D7X0_ORYSJ, Q0DGP5_ORYSJ, Q0DS53_ORYSJ, Q0DXR7_ORYSJ, Q0IPS3_ORYSJ, Q0JAK5_ORYSJ, Q0JB94_ORYSJ, Q10MP8_ORYSJ, Q10RP1_ORYSJ, Q2QMC2_ORYSJ, Q2QY33_ORYSJ, Q53PH9_ORYSJ, Q5N7Y0_ORYSJ, KMK0024M20.35, Q5VQD9_ORYSJ, Q6K882_ORYSJ, OJA1212_C06.1, Q6YWQ2_ORYSJ, Q6YWS5_ORYSJ, Q6Z2B4_ORYSJ, Q6ZJR6_ORYSJ, Q75LH9_ORYSJ, YAO_ORYSJ, Q7XDT2_ORYSJ, Sdr4, Q8L4B1_ORYSJ, Q8LH68_ORYSJ, OsJ_03819
90S preribosome, and Small-subunit processome: A0A0P0WZ76, A0A0P0Y7P3, B7F947_ORYSJ, B9FC62_ORYSJ, B9G9A5_ORYSJ, Q0D7X0_ORYSJ, Q0DGP5_ORYSJ, Q0DS53_ORYSJ, Q0IPS3_ORYSJ, Q0JAK5_ORYSJ, Q10MP8_ORYSJ, Q10RP1_ORYSJ, Q2QMC2_ORYSJ, Q2QY33_ORYSJ, Q5N7Y0_ORYSJ, KMK0024M20.35, Q5VQD9_ORYSJ, Q6K882_ORYSJ, OJA1212_C06.1, Q6YWQ2_ORYSJ, Q6YWS5_ORYSJ, Q6ZJR6_ORYSJ, Q75LH9_ORYSJ, YAO_ORYSJ, Q7XDT2_ORYSJ, Sdr4, Q8L4B1_ORYSJ, Q8LH68_ORYSJ, OsJ_03819
90S preribosome, and Regulation of transcription by RNA polymerase I: A0A0P0WZ76, A0A0P0Y7P3, B9G9A5_ORYSJ, Q0DGP5_ORYSJ, Q0DS53_ORYSJ, Q0IPS3_ORYSJ, Q0JAK5_ORYSJ, Q10MP8_ORYSJ, Q10RP1_ORYSJ, Q2QMC2_ORYSJ, OJA1212_C06.1, Q6YWQ2_ORYSJ, Q6YWS5_ORYSJ, Q6ZJR6_ORYSJ, Q75LH9_ORYSJ, YAO_ORYSJ, Sdr4, Q8L4B1_ORYSJ, Q8LH68_ORYSJ
90S preribosome, and Regulation of transcription by RNA polymerase I: A0A0P0WZ76, A0A0P0Y7P3, Q0DGP5_ORYSJ, Q0DS53_ORYSJ, Q0IPS3_ORYSJ, Q0JAK5_ORYSJ, Q10RP1_ORYSJ, Q2QMC2_ORYSJ, OJA1212_C06.1, Q6YWS5_ORYSJ, Q6ZJR6_ORYSJ, Q75LH9_ORYSJ, YAO_ORYSJ, Q8LH68_ORYSJ
Pwp2p-containing subcomplex of 90S preribosome, and tRNA export from nucleus: A0A0P0WZ76, A0A0P0Y7P3, Q0DGP5_ORYSJ, Q0JAK5_ORYSJ, Q10RP1_ORYSJ, Q8LH68_ORYSJ
Small-subunit processome: B7F947_ORYSJ, B9FC62_ORYSJ, Q0D7X0_ORYSJ, Q2QY33_ORYSJ, Q5N7Y0_ORYSJ, KMK0024M20.35, Q5VQD9_ORYSJ, Q6K882_ORYSJ, Q7XDT2_ORYSJ, OsJ_03819
Mixed, incl. Noc4p-Nop14p complex, and Sas10/Utp3/C1D family: B9FC62_ORYSJ, Q5N7Y0_ORYSJ, KMK0024M20.35, Q6K882_ORYSJ, OsJ_03819
Mixed, incl. rRNA-processing arch domain, and rRNA biogenesis protein Rrp5: A0A0P0X3D3, C7IWK2_ORYSJ, Q0DXR7_ORYSJ, Q0JB94_ORYSJ, Q53PH9_ORYSJ, Q6Z2B4_ORYSJ
Mostly uncharacterized, incl. Sas10/Utp3/C1D, and Noc4p-Nop14p complex: A0A0P0VNY0, P0650C03.25, Q0DQG5_ORYSJ, OsJ_36091, Q10LL9_ORYSJ, Q10LM2_ORYSJ, Q2QLN8_ORYSJ, Q657Z6_ORYSJ, Q6YW01_ORYSJ, Q6Z742_ORYSJ, OsJ_25257, Q9LGT2_ORYSJ
Mixed, incl. Noc4p-Nop14p complex, and Small-subunit processome, Utp12: P0650C03.25, Q0DQG5_ORYSJ, Q10LM2_ORYSJ, Q2QLN8_ORYSJ, Q6Z742_ORYSJ
Exosome (RNase complex): A0A0N7KGI5, A0A0N7KNI7, A0A0P0XUY4, B7ELW5_ORYSJ, B9G2C8_ORYSJ, Q0DWG8_ORYSJ, Q0JHU4_ORYSJ, Q0JKN6_ORYSJ, Q10RJ0_ORYSJ, Q2QT85_ORYSJ, Q2QTY0_ORYSJ, Q5JLX2_ORYSJ, Q69T30_ORYSJ, Q69UI6_ORYSJ, Q6YX09_ORYSJ, Q6Z6A3_ORYSJ, Q75LC8_ORYSJ, Q7XUA1_ORYSJ, RRP46
U4 snRNA 3-end processing, and Sas10/Utp3/C1D: A0A0N7KNI7, B7ELW5_ORYSJ, B9G2C8_ORYSJ, Q0DWG8_ORYSJ, Q2QT85_ORYSJ, Q5JLX2_ORYSJ, Q69T30_ORYSJ, Q69UI6_ORYSJ, Q6YX09_ORYSJ, Q7XUA1_ORYSJ, RRP46
U1 snRNA 3-end processing, and Butyrate Response Factor 1 (BRF1) binds and destabilizes mRNA: B7ELW5_ORYSJ, Q0DWG8_ORYSJ, Q2QT85_ORYSJ, Q69T30_ORYSJ, Q7XUA1_ORYSJ, RRP46
Preribosome, small subunit precursor, and RIO kinase: Q0D8G3_ORYSJ, Q10SP4_ORYSJ, Q53MQ7_ORYSJ, Q5N820_ORYSJ, Q6EQN5_ORYSJ, Q6K852_ORYSJ, Q6Z7B7_ORYSJ, Q7XI60_ORYSJ, Q84TS4_ORYSJ, Q8RU96_ORYSJ
Preribosome, small subunit precursor, and rRNA (guanine-N7)-methylation: Q53MQ7_ORYSJ, Q6EQN5_ORYSJ, Q6K852_ORYSJ, Q7XI60_ORYSJ, Q8RU96_ORYSJ
RIO kinase, and Low temperature viability protein Ltv1: Q0D8G3_ORYSJ, Q10SP4_ORYSJ, Q5N820_ORYSJ, Q6Z7B7_ORYSJ, Q84TS4_ORYSJ
Ribosomal large subunit biogenesis, and Bacterial Fmu (Sun)/eukaryotic nucleolar NOL1/Nop2p, conserved site: A0A0P0VP26, A0A0P0WL47, A0A0P0X1R2, A0A0P0X4Q8, A0A0P0X8W6, A0A0P0XMV1, A0A0P0Y5W0, OsJ_014797, OsJ_026224, A3BVU4_ORYSJ, B7EF30_ORYSJ, B7EZK3_ORYSJ, B7F9E7_ORYSJ, Q0D674_ORYSJ, BOP1, Q0DDV9_ORYSJ, Q0DES6_ORYSJ, Q0DEY7_ORYSJ, Q0DFV9_ORYSJ, Q0ILW8_ORYSJ, Q0J9E4_ORYSJ, Q0J9V2_ORYSJ, Q10BD5_ORYSJ, Q10BX7_ORYSJ, Q10LE2_ORYSJ, NUG2, Q2QXB4_ORYSJ, Q2RBN3_ORYSJ, Q53LZ3_ORYSJ, Q5JK69_ORYSJ, Q5QMX1_ORYSJ, Q5TKI5_ORYSJ, Q5W6H1_ORYSJ, Q5ZCV4_ORYSJ, Q5ZEE1_ORYSJ, Q651X9_ORYSJ, Q656B0_ORYSJ, Q69L77_ORYSJ, Q69MP1_ORYSJ, RH16_ORYSJ, Q6I5Q5_ORYSJ, Q6I5Z8_ORYSJ, Q6L594_ORYSJ, Q6YU01_ORYSJ, Q6Z568_ORYSJ, B1189A09.47, Q7EZC9_ORYSJ, Q7F1D1_ORYSJ, Q7XIT8_ORYSJ, Q84RU7_ORYSJ, P0446G09.102, Q850Z4_ORYSJ, PES, Q8H458_ORYSJ, WDR12, OsJ_32023, Q9AV54_ORYSJ, OsJ_01990
Preribosome, large subunit precursor, and Ribosomal large subunit biogenesis: A0A0P0VP26, A0A0P0WL47, A0A0P0X1R2, A0A0P0X4Q8, A0A0P0XMV1, A0A0P0Y5W0, OsJ_014797, A3BVU4_ORYSJ, B7EF30_ORYSJ, B7EZK3_ORYSJ, B7F9E7_ORYSJ, Q0D674_ORYSJ, BOP1, Q0DDV9_ORYSJ, Q0DES6_ORYSJ, Q0DEY7_ORYSJ, Q0DFV9_ORYSJ, Q0ILW8_ORYSJ, Q0J9E4_ORYSJ, Q0J9V2_ORYSJ, Q10BD5_ORYSJ, NUG2, Q2QXB4_ORYSJ, Q2RBN3_ORYSJ, Q53LZ3_ORYSJ, Q5QMX1_ORYSJ, Q5TKI5_ORYSJ, Q5W6H1_ORYSJ, Q5ZCV4_ORYSJ, Q5ZEE1_ORYSJ, Q656B0_ORYSJ, Q69L77_ORYSJ, Q69MP1_ORYSJ, RH16_ORYSJ, Q6I5Q5_ORYSJ, Q6I5Z8_ORYSJ, Q6L594_ORYSJ, Q6YU01_ORYSJ, Q6Z568_ORYSJ, B1189A09.47, Q7EZC9_ORYSJ, Q7F1D1_ORYSJ, Q7XIT8_ORYSJ, Q84RU7_ORYSJ, P0446G09.102, Q850Z4_ORYSJ, PES, Q8H458_ORYSJ, WDR12, OsJ_32023, Q9AV54_ORYSJ, OsJ_01990
Mixed, incl. Preribosome, large subunit precursor, and Bacterial Fmu (Sun)/eukaryotic nucleolar NOL1/Nop2p, conserved site: A0A0P0VP26, A0A0P0X1R2, A0A0P0X4Q8, A0A0P0XMV1, A0A0P0Y5W0, OsJ_014797, B7EF30_ORYSJ, Q0D674_ORYSJ, BOP1, Q0DDV9_ORYSJ, Q0DES6_ORYSJ, Q0DEY7_ORYSJ, Q0DFV9_ORYSJ, Q0ILW8_ORYSJ, Q0J9E4_ORYSJ, Q0J9V2_ORYSJ, Q10BD5_ORYSJ, Q2QXB4_ORYSJ, Q53LZ3_ORYSJ, Q5ZCV4_ORYSJ, Q5ZEE1_ORYSJ, Q656B0_ORYSJ, Q69L77_ORYSJ, Q69MP1_ORYSJ, RH16_ORYSJ, Q6I5Q5_ORYSJ, Q6I5Z8_ORYSJ, Q6L594_ORYSJ, Q6YU01_ORYSJ, Q6Z568_ORYSJ, B1189A09.47, Q7F1D1_ORYSJ, Q7XIT8_ORYSJ, Q84RU7_ORYSJ, P0446G09.102, Q850Z4_ORYSJ, PES, Q8H458_ORYSJ, WDR12, OsJ_32023, OsJ_01990
Mixed, incl. Preribosome, large subunit precursor, and Nop2p: A0A0P0VP26, A0A0P0X1R2, A0A0P0X4Q8, A0A0P0Y5W0, OsJ_014797, Q0D674_ORYSJ, BOP1, Q0DDV9_ORYSJ, Q0DEY7_ORYSJ, Q0DFV9_ORYSJ, Q0J9V2_ORYSJ, Q10BD5_ORYSJ, Q2QXB4_ORYSJ, Q5ZCV4_ORYSJ, Q5ZEE1_ORYSJ, Q656B0_ORYSJ, Q69MP1_ORYSJ, RH16_ORYSJ, Q6I5Z8_ORYSJ, Q6L594_ORYSJ, Q6YU01_ORYSJ, Q6Z568_ORYSJ, Q84RU7_ORYSJ, P0446G09.102, Q850Z4_ORYSJ, PES, Q8H458_ORYSJ, WDR12, OsJ_32023, OsJ_01990
Mixed, incl. Maturation of LSU-rRNA from tricistronic rRNA transcript (SSU-rRNA, 5.8S rRNA, LSU-rRNA), and Nop2p: A0A0P0VP26, OsJ_014797, Q0D674_ORYSJ, BOP1, Q0DDV9_ORYSJ, Q0DFV9_ORYSJ, Q0J9V2_ORYSJ, Q2QXB4_ORYSJ, RH16_ORYSJ, Q6YU01_ORYSJ, Q850Z4_ORYSJ, OsJ_01990
Mixed, incl. Nop2p, and Noc2p family: A0A0P0VP26, OsJ_014797, Q0D674_ORYSJ, BOP1, Q0DFV9_ORYSJ, Q2QXB4_ORYSJ, RH16_ORYSJ
Mixed, incl. NOG, C-terminal, and Ribosome biogenesis protein Rpf2: Q0DDV9_ORYSJ, Q0J9V2_ORYSJ, Q6YU01_ORYSJ, Q850Z4_ORYSJ, OsJ_01990
Preribosome, large subunit precursor, and Metallochaperone-like domain: A0A0P0Y5W0, Q5ZCV4_ORYSJ, Q5ZEE1_ORYSJ, Q6L594_ORYSJ, Q6Z568_ORYSJ, Q84RU7_ORYSJ, P0446G09.102, PES, Q8H458_ORYSJ, WDR12, OsJ_32023
Mixed, incl. PeBoW complex, and Ribosome assembly factor Mrt4: A0A0P0Y5W0, Q5ZCV4_ORYSJ, Q84RU7_ORYSJ, PES, WDR12
Mixed, incl. Receptor-like kinase WAK-like, and Ethylene-responsive protein kinase Le-CTR1: A0A0N7KP76, A0A0N7KRF3, A0A0N7KRG4, A0A0N7KRL2, A0A0N7KT79, A0A0P0VL96, A0A0P0X7C9, A0A0P0XN81, A0A0P0XQM0, A0A0P0XQY1, A0A0P0XZC8, A0A0P0Y5E3, A0A0P0Y5S0, OsJ_007176, Q0DKE5_ORYSJ, Q0DNN7_ORYSJ, Q0ITR7_ORYSJ, Q0JE99_ORYSJ, Q2QUY3_ORYSJ, Q6K1X9_ORYSJ, Q7XSW3_ORYSJ
Mixed, incl. Ethylene-responsive protein kinase Le-CTR1, and Receptor-like kinase WAK-like: A0A0N7KP76, A0A0N7KRG4, A0A0N7KRL2, A0A0N7KT79, A0A0P0VL96, A0A0P0X7C9, A0A0P0XQY1, A0A0P0XZC8, A0A0P0Y5E3, A0A0P0Y5S0, Q0DKE5_ORYSJ, Q0DNN7_ORYSJ, Q0ITR7_ORYSJ, Q0JE99_ORYSJ, Q2QUY3_ORYSJ, Q7XSW3_ORYSJ
Mixed, incl. U3 snoRNP protein/Ribosome production factor 1, and Ribosomal L28e/Mak16: Q0DES6_ORYSJ, Q0J9E4_ORYSJ, Q53LZ3_ORYSJ, Q6I5Q5_ORYSJ, Q7XIT8_ORYSJ
Mostly uncharacterized, incl. Serine/threonine-protein kinase-like protein CCR3/CCR4, and MCAfunc domain: A0A0N7KP76, A0A0N7KRL2, A0A0N7KT79, A0A0P0VL96, A0A0P0X7C9, A0A0P0XQY1, A0A0P0XZC8, A0A0P0Y5E3, Q0JE99_ORYSJ, Q2QUY3_ORYSJ, Q7XSW3_ORYSJ
Mixed, incl. GTP-binding protein, orthogonal bundle domain superfamily, and Metallochaperone-like domain: A0A0P0WL47, A3BVU4_ORYSJ, B7EZK3_ORYSJ, NUG2, Q2RBN3_ORYSJ, Q5QMX1_ORYSJ, Q5TKI5_ORYSJ, Q5W6H1_ORYSJ, Q7EZC9_ORYSJ, Q9AV54_ORYSJ
GTP-binding protein, orthogonal bundle domain superfamily, and Metallochaperone-like domain: A3BVU4_ORYSJ, NUG2, Q2RBN3_ORYSJ, Q5QMX1_ORYSJ, Q5TKI5_ORYSJ
Legume lectin domain, and Receptor-like kinase WAK-like: A0A0N7KP76, A0A0N7KRL2, A0A0P0X7C9, A0A0P0XQY1, A0A0P0XZC8, Q7XSW3_ORYSJ
Translation initiation factor IF6, and Ras GTPase GNL1-like: Q0DQ01_ORYSJ, Q2QM41_ORYSJ, EIF6, Q5Z8K9_ORYSJ, EIF6-2
Mixed, incl. Endonucleolytic cleavage in 5-ETS of tricistronic rRNA transcript (SSU-rRNA, 5.8S rRNA, LSU-rRNA), and Domain of unknown function DUF4217: RH17, OJ1004_E04.4, Q0JA84_ORYSJ, OJ1316_A04.119, Q94HC1_ORYSJ
Mixed, incl. Periodic tryptophan protein 1, and Putative RNA methylase family UPF0020: B7F8R5_ORYSJ, Q338F8_ORYSJ, Q652X2_ORYSJ, Q656G2_ORYSJ, Q94H97_ORYSJ
